Aminoacyl-tRNA synthetases in Ensifer adhaerens Casida A

Genome GCF_000697965.2 (Alphaproteobacteria); 22 of 26 orthologous groups present.

- AlaS, Alanyl-tRNA synthetase (COG0013; EC 6.1.1.7): FA04_RS07775 (WP_034794561.1, 887 aa)
- ArgS, Arginyl-tRNA synthetase (COG0018; EC 6.1.1.19): FA04_RS06455 (WP_034796661.1, 586 aa), FA04_RS10190 (WP_034793664.1, 375 aa), FA04_RS10195 (WP_051659260.1, 273 aa)
- AspS, Aspartyl-tRNA synthetase (COG0173; EC 6.1.1.12): FA04_RS04625 (WP_034803798.1, 595 aa)
- CysS, Cysteinyl-tRNA synthetase (COG0215; EC 6.1.1.16): FA04_RS04180 (WP_034804027.1, 463 aa)
- GatA, Asp-tRNAAsn/Glu-tRNAGln amidotransferase A subunit or related amidase (COG0154; EC 6.3.5.7): FA04_RS05265 (WP_034795412.1, 493 aa), FA04_RS16755 (WP_034803099.1, 436 aa), FA04_RS18560 (WP_034804840.1, 453 aa), FA04_RS25785 (WP_051659721.1, 489 aa), FA04_RS27205 (WP_034801763.1, 462 aa), FA04_RS27710 (WP_034796793.1, 496 aa), FA04_RS32310 (WP_034796327.1, 469 aa)
- GatB, Asp-tRNAAsn/Glu-tRNAGln amidotransferase B subunit (COG0064): FA04_RS05290 (WP_034795650.1, 500 aa)
- GatC, Asp-tRNAAsn/Glu-tRNAGln amidotransferase C subunit (COG0721): FA04_RS05260 (WP_034795408.1, 95 aa)
- GlyS, Glycyl-tRNA synthetase beta subunit (COG0751; EC 6.1.1.14): FA04_RS02415 (WP_034801093.1, 721 aa)
- GlyQ, Glycyl-tRNA synthetase alpha subunit (COG0752; EC 6.1.1.14): FA04_RS02385 (WP_060516372.1, 318 aa)
- HisS, Histidyl-tRNA synthetase (COG0124; EC 6.1.1.21): FA04_RS02075 (WP_034800953.1, 503 aa)
- IleS, Isoleucyl-tRNA synthetase (COG0060; EC 6.1.1.5): FA04_RS02130 (WP_034801431.1, 969 aa)
- LeuS, Leucyl-tRNA synthetase (COG0495; EC 6.1.1.4): FA04_RS17690 (WP_034800149.1, 875 aa)
- LysU, Lysyl-tRNA synthetase (class II) (COG1190; EC 6.1.1.6): FA04_RS15785 (WP_034787063.1, 498 aa)
- MetG, Methionyl-tRNA synthetase (COG0143; EC 6.1.1.10): FA04_RS07340 (WP_034803485.1, 517 aa)
- PheS, Phenylalanyl-tRNA synthetase alpha subunit (COG0016; EC 6.1.1.20): FA04_RS19140 (WP_034804648.1, 360 aa)
- PheT, Phenylalanyl-tRNA synthetase beta subunit (COG0072; EC 6.1.1.20): FA04_RS19145 (WP_034804645.1, 808 aa)
- ProS, Prolyl-tRNA synthetase (COG0442; EC 6.1.1.15): FA04_RS05120 (WP_034803555.1, 442 aa)
- SerS, Seryl-tRNA synthetase (COG0172; EC 6.1.1.11): FA04_RS06500 (WP_034796627.1, 427 aa)
- TrpS, Tryptophanyl-tRNA synthetase (COG0180; EC 6.1.1.2): FA04_RS00190 (WP_034797415.1, 354 aa)
- TyrS, Tyrosyl-tRNA synthetase (COG0162; EC 6.1.1.1): FA04_RS07510 (WP_034794357.1, 417 aa), FA04_RS08405 (WP_051659136.1, 420 aa)
- ThrS, Threonyl-tRNA synthetase (COG0441; EC 6.1.1.3): FA04_RS05860 (WP_034795946.1, 660 aa)
- ValS, Valyl-tRNA synthetase (COG0525; EC 6.1.1.9): FA04_RS06420 (WP_034796674.1, 946 aa)
Not found in this genome: AsnS (COG0017), GRS1 (COG0423), LysS (COG1384), SepRS (COG2024)
